EMBL GEMs Entomoplasma somnilux ATCC 49194: Fatty acid synthesis
Organism: Entomoplasma somnilux ATCC 49194
4 reactions.
The model file names no subsystems; reactions are grouped by the subsystem or pathway that their identifiers have in BiGG, VMH, KEGG or MetaCyc, so a group may be only a fragment of its pathway.

reaction | equation | compartment | EC | gene rule | PMID
FASC140ACP: Fatty acid biosynthesis (n-C14:0) | Dodecanoyl-ACP (n-C12:0ACP) + 3 H+ + Malonyl-[acyl-carrier protein] + 2 Nicotinamide adenine dinucleotide phosphate - reduced -> Acyl carrier protein + CO2 + H2O + Myristoyl-ACP (n-C14:0ACP) + 2 Nicotinamide adenine dinucleotide phosphate | cytosol | - | - | -
FASC160ACP: Fatty acid biosynthesis (n-C16:0) | 3 H+ + Malonyl-[acyl-carrier protein] + Myristoyl-ACP (n-C14:0ACP) + 2 Nicotinamide adenine dinucleotide phosphate - reduced -> Acyl carrier protein + CO2 + H2O + 2 Nicotinamide adenine dinucleotide phosphate + Palmitoyl-ACP (n-C16:0ACP) | cytosol | - | - | -
FASC180ACP: Fatty acid biosynthesis (n-C18:0) | 3 H+ + Malonyl-[acyl-carrier protein] + 2 Nicotinamide adenine dinucleotide phosphate - reduced + Palmitoyl-ACP (n-C16:0ACP) -> Acyl carrier protein + CO2 + H2O + 2 Nicotinamide adenine dinucleotide phosphate + Octadecanoyl-ACP (n-C18:0ACP) | cytosol | - | - | -
FASC161ACP: Fatty acid biosynthesis (n-C16:1) | 2 H+ + Malonyl-[acyl-carrier protein] + Myristoyl-ACP (n-C14:0ACP) + Nicotinamide adenine dinucleotide phosphate - reduced -> Acyl carrier protein + CO2 + H2O + Cis-hexadec-9-enoyl-[acyl-carrier protein] (n-C16:1) + Nicotinamide adenine dinucleotide phosphate | cytosol | - | - | -